Organism: Stakelama sediminis. Proteins placed by automatic annotation (unreviewed entries).

Sub-pathway: L-seryl-tRNA(Sec) from L-serine and tRNA(Sec)
Step 1 of 1: serine--tRNA ligase (EC 6.1.1.11). Genes: serS (FHR23_000033, A0A840YU47)
  tRNA(Sec) + L-serine + ATP = L-seryl-tRNA(Sec) + AMP + diphosphate + H(+) [RHEA:42580]
  tRNA(Ser) + L-serine + ATP = L-seryl-tRNA(Ser) + AMP + diphosphate + H(+) [RHEA:12292]

Pathway: selenocysteinyl-tRNA(Sec) biosynthesis (aminoacyl-trna biosynthesis) in Stakelama sediminis.
